L-threonine biosynthesis in Deinococcus hopiensis KR-140

Class: Amino-acid biosynthesis. Proteins placed by automatic annotation (unreviewed entries).

Sub-pathway: L-threonine from L-aspartate
Step 1 of 5: aspartate kinase (EC 2.7.2.4). Genes: SAMN00790413_01577 (A0A1W1VGC8)
  L-aspartate + ATP = 4-phospho-L-aspartate + ADP [RHEA:23776]
Step 2 of 5: aspartate-semialdehyde dehydrogenase (EC 1.2.1.11). Genes: asd (SAMN00790413_02334, A0A1W1VLS4)
  L-aspartate 4-semialdehyde + phosphate + NADP(+) = 4-phospho-L-aspartate + NADPH + H(+) [RHEA:24284]
Step 4 of 5: homoserine kinase (EC 2.7.1.39). Genes: thrB (SAMN00790413_00067, A0A1W1V645)
  L-homoserine + ATP = O-phospho-L-homoserine + ADP + H(+) [RHEA:13985]
Step 5 of 5: threonine synthase (EC 4.2.3.1). Genes: SAMN00790413_01147 (A0A1W1VDF7)
  O-phospho-L-homoserine + H2O = L-threonine + phosphate [RHEA:10840]

Not placed at a step:
Other members. Genes: SAMN00790413_02300 (A0A1W1VLY8)
